Siroheme biosynthesis in Dietzia timorensis

Class: Porphyrin-containing compound metabolism. Proteins placed by automatic annotation (unreviewed entries).

Sub-pathway: sirohydrochlorin from precorrin-2
Step 1 of 1: precorrin-2 dehydrogenase (EC 1.3.1.76). Genes: BJL86_0138 (A0A173LGN5)
  precorrin-2 + NAD(+) = sirohydrochlorin + NADH + 2 H(+) [RHEA:15613]
